RNA processing > RNA homeostasis > Exosome complex > associated co-factor activities > regulatory cofactor (RIPR)
Cucumis sativus, MapMan bin assignment (MapMan store resource 536)

Identifier: 16.4.2.2.8
Parent bin: RNA processing > RNA homeostasis > Exosome complex > associated co-factor activities

Genes assigned to this bin (1):
- csav3_7g003140
